Tetrahydrofolate biosynthesis in Cellulomonas gelida

Class: Cofactor biosynthesis. Proteins placed by automatic annotation (unreviewed entries).

Sub-pathway: 2-amino-4-hydroxy-6-hydroxymethyl-7,8-dihydropteridine diphosphate from 7,8-dihydroneopterin triphosphate
Step 4 of 4: 2-amino-4-hydroxy-6-hydroxymethyldihydropteridine diphosphokinase (EC 2.7.6.3); dihydroneopterin aldolase (EC 4.1.2.25). Genes: CGE01nite_18060 (A0A4Y3KN31)
  6-hydroxymethyl-7,8-dihydropterin + ATP = (7,8-dihydropterin-6-yl)methyl diphosphate + AMP + H(+) [RHEA:11412]
  7,8-dihydroneopterin = 6-hydroxymethyl-7,8-dihydropterin + glycolaldehyde [RHEA:10540]

Sub-pathway: 7,8-dihydrofolate from 2-amino-4-hydroxy-6-hydroxymethyl-7,8-dihydropteridine diphosphate and 4-aminobenzoate
Step 1 of 2: dihydropteroate synthase (EC 2.5.1.15). Genes: CGE01nite_18050 (A0A4Y3KME5)
  (7,8-dihydropterin-6-yl)methyl diphosphate + 4-aminobenzoate = 7,8-dihydropteroate + diphosphate [RHEA:19949]

Sub-pathway: 5,6,7,8-tetrahydrofolate from 7,8-dihydrofolate
Step 1 of 1: dihydrofolate reductase (EC 1.5.1.3). Genes: CGE01nite_25250 (A0A4Y3KPF6)
  (6S)-5,6,7,8-tetrahydrofolate + NADP(+) = 7,8-dihydrofolate + NADPH + H(+) [RHEA:15009]
